Organism: Marinithermus hydrothermalis DSM 14884, genome GCF_000195335.1 (Deinococcota); 38 of 67 orthologous groups of one pathway present.

- DusA, tRNA-dihydrouridine synthase (COG0042; EC 1.3.1.91): MARKY_RS02830 (WP_013703357.1, 339 aa)
- MiaA, tRNA A37 N6-isopentenylltransferase MiaA (COG0324; EC 2.5.1.75): MARKY_RS07015 (WP_013704178.1, 304 aa)
- MiaB, tRNA A37 methylthiotransferase MiaB (COG0621; EC 2.8.4.3): MARKY_RS01975 (WP_013703197.1, 451 aa), MARKY_RS03960 (WP_013703582.1, 436 aa), MARKY_RS07175 (WP_013704210.1, 445 aa)
- TsaB, tRNA A37 threonylcarbamoyladenosine modification protein TsaB (COG1214): MARKY_RS05330 (WP_013703853.1, 183 aa)
- TsaC, tRNA A37 threonylcarbamoyladenosine synthetase subunit TsaC/SUA5/YrdC (COG0009; EC 2.7.7.87): MARKY_RS04840 (WP_013703757.1, 197 aa)
- TsaD, tRNA A37 threonylcarbamoyltransferase TsaD (COG0533; EC 2.3.1.234): MARKY_RS07335 (WP_013704240.1, 331 aa)
- TsaE, tRNA A37 threonylcarbamoyladenosine biosynthesis protein TsaE (COG0802): MARKY_RS01540 (WP_013703112.1, 141 aa)
- TrmB, tRNA G46 N7-methylase TrmB (COG0220; EC 2.1.1.33): MARKY_RS00105 (WP_013702840.1, 313 aa)
- TrmD, tRNA G37 N-methylase TrmD (COG0336; EC 2.1.1.228): MARKY_RS07650 (WP_041658351.1, 247 aa)
- MnmA, tRNA U34 2-thiouridine synthase MnmA/TrmU, contains the PP-loop ATPase domain (COG0482; EC 2.8.1.13): MARKY_RS02925 (WP_013703376.1, 374 aa)
- MnmC, tRNA U34 5-methylaminomethyl-2-thiouridine-forming methyltransferase MnmC (COG4121; EC 2.1.1.61): MARKY_RS06245 (WP_013704034.1, 231 aa)
- MnmE, tRNA U34 5-carboxymethylaminomethyl modifying GTPase MnmE/TrmE (COG0486): MARKY_RS06750 (WP_013704132.1, 437 aa), MARKY_RS08115 (WP_013704395.1, 542 aa)
- MnmG, tRNA U34 5-carboxymethylaminomethyl modifying enzyme MnmG/GidA (COG0445): MARKY_RS01080 (WP_013703025.1, 227 aa), MARKY_RS11320 (WP_013705014.1, 608 aa)
- PcnB, tRNA nucleotidyltransferase/poly(A) polymerase (COG0617; EC 2.7.7.72): MARKY_RS05925 (WP_013703972.1, 438 aa), MARKY_RS06200 (WP_013704025.1, 825 aa)
- QueA, S-adenosylmethionine:tRNA-ribosyltransferase-isomerase (queuine synthetase) (COG0809; EC 2.4.99.17): MARKY_RS04480 (WP_041657817.1, 339 aa)
- QueC, 7-cyano-7-deazaguanine synthase (queuosine biosynthesis) (COG0603; EC 6.3.4.20): MARKY_RS03345 (WP_013703458.1, 233 aa)
- QueD, 6-pyruvoyl-tetrahydropterin synthase (COG0720; EC 4.1.2.50): MARKY_RS03355 (WP_013703460.1, 129 aa)
- QueE, 7-carboxy-7-deazaguanine synthase NrdG/QueE (COG0602; EC:4.3.99.3): MARKY_RS03350 (WP_013703459.1, 199 aa)
- QueFC, NADPH-dependent 7-cyano-7-deazaguanine reductase QueF, C-terminal domain (COG0780; EC 1.7.1.13): MARKY_RS03965 (WP_013703583.1, 159 aa)
- QueG, Epoxyqueuosine reductase QueG (queuosine biosynthesis) (COG1600; EC 1.17.99.6): MARKY_RS04535 (WP_013703696.1, 365 aa)
- Gcd14, tRNA A58 N-methylase Trm61 (COG2519; EC 2.1.1.220): MARKY_RS06690 (WP_013704121.1, 255 aa)
- SpoU, tRNA G18 (ribose-2'-O)-methylase SpoU (COG0566; EC 2.1.1.34): MARKY_RS00740 (WP_013702958.1, 223 aa), MARKY_RS03655 (WP_013703521.1, 263 aa), MARKY_RS09025 (WP_041658013.1, 236 aa)
- TadA, tRNA(Arg) A34 adenosine deaminase TadA (COG0590; EC 3.5.4.33): MARKY_RS05755 (WP_013703939.1, 528 aa)
- RluF, tRNA(Tyr)-35 pseudouridylate synthase RluF (COG1187): MARKY_RS10240 (WP_013704808.1, 243 aa), MARKY_RS10510 (WP_013704858.1, 240 aa)
- Tgt, Queuine/archaeosine tRNA-ribosyltransferase (COG0343; EC 2.4.2.29): MARKY_RS08940 (WP_013704558.1, 387 aa)
- TilS, tRNA(Ile)-lysidine synthase TilS/MesJ or tRNA-C32 2-thiocytidine synthase TtcA (COG0037; EC 6.3.4.19;EC 2.8.1.-): MARKY_RS02435 (WP_013703280.1, 328 aa), MARKY_RS05755 (WP_013703939.1, 528 aa)
- Trm4, tRNA-C34 or C48 C5-methylase Trm4/Trm9 (COG0144; EC:2.1.1.229;EC 2.1.1.-): MARKY_RS03795 (WP_013703549.1, 450 aa), MARKY_RS06440 (WP_013704073.1, 417 aa)
- TrmA, tRNA/tmRNA/rRNA uracil-C5-methylase, TrmA/RlmC/RlmD family (COG2265; EC 2.1.1.35;EC 2.1.1.189;EC 2.1.1.190): MARKY_RS07415 (WP_013704257.1, 408 aa)
- TrmFO, Folate-dependent tRNA-U54 methylase TrmFO/GidA (COG1206; EC 2.1.1.74): MARKY_RS06645 (WP_013704112.1, 442 aa)
- TrmJ, tRNA-C32,U32 (ribose-2'-O)-methylase TrmJ or a related methyltransferase (COG0565; EC 2.1.1.200): MARKY_RS02975 (WP_013703385.1, 235 aa)
- CmoM, tRNA-U34 5-carboxymethoxyuridine methylase CmoM (COG2227; EC:2.1.1.-): MARKY_RS03760 (WP_013703542.1, 409 aa), MARKY_RS03765 (WP_013703543.1, 395 aa), MARKY_RS03770 (WP_013703544.1, 379 aa)
- TapT, tRNA-U47 aminocarboxypropyltransferase TapT (COG1187; EC:2.5.1.25): MARKY_RS10240 (WP_013704808.1, 243 aa), MARKY_RS10510 (WP_013704858.1, 240 aa)
- TrmL, tRNA(Leu) C34 or U34 (ribose-2'-O)-methylase TrmL, contains SPOUT domain (COG0219; EC 2.1.1.207): MARKY_RS03375 (WP_041657800.1, 153 aa)
- TrmN6, tRNA1(Val) A37 N6-methylase TrmN6 (COG4123; EC 2.1.1.223): MARKY_RS10185 (WP_013704798.1, 396 aa)
- TrmR, tRNA 5-hydroxyU34 O-methylase TrmR/YrrM (COG4122; EC 2.1.1.-): MARKY_RS07790 (WP_013704329.1, 213 aa)
- TruA, tRNA-U38,U39,U40 pseudouridine synthase TruA (COG0101; EC 5.4.99.12): MARKY_RS08740 (WP_013704519.1, 249 aa)
- TruB, tRNA-U55 pseudouridine synthase TruB (COG0130; EC 5.4.99.25): MARKY_RS10495 (WP_013704855.1, 312 aa)
- TruD, tRNA(Glu) U13 pseudouridine synthase TruD (COG0585; EC 5.4.99.27): MARKY_RS05750 (WP_013703938.1, 353 aa)
Not found in this genome: MiaE (COG4445), TcdA (COG1179), Bud32 (COG3642), Pcc1 (COG2892), Trm11 (COG1041), CCA1 (COG1746), Cgi121 (COG1617), Pus10 (COG1258), SEN2 (COG1676), SelU (COG2603), Tan1 (COG1818), Thg1 (COG4021), TiaS (COG1571), TmcA (COG1444), TmcAL (COG1323), Trl1 (COG5324), Trm5 (COG2520), Trm7 (COG0293), Dcm (COG0270), CmoB (COG0500), TrmK (COG2384), TrmO (COG1720), TrmY (COG1901), Trm1 (COG1867), Trm10 (COG2419), Trm14 (COG0116), Tyw1 (COG0731), Tyw3 (COG1590),  (COG2117)

Pathway or system: tRNA modification.
